Organism: Peptostreptococcus russellii. Proteins placed by automatic annotation (unreviewed entries).

Sub-pathway: phosphatidylglycerol from CDP-diacylglycerol
Step 1 of 2: CDP-diacylglycerol--glycerol-3-phosphate 1-phosphatidyltransferase (EC 2.7.8.5). Genes: SAMN05216454_10197 (A0A1H8EGR4), UF10_03540 (A0A2P7Q178)
  a CDP-1,2-diacyl-sn-glycerol + sn-glycerol 3-phosphate = a 1,2-diacyl-sn-glycero-3-phospho-(1'-sn-glycero-3'-phosphate) + CMP + H(+) [RHEA:12593]

Pathway: phosphatidylglycerol biosynthesis (phospholipid metabolism) in Peptostreptococcus russellii.
